MapMan bin: Protein biosynthesis > translation initiation > mRNA loading > eIF-iso4F unwinding complex > component eIF-iso4G
Species: Schrenkiella parvula
Database: MapMan bin assignment (PLAZA 5.0)
Identifier: 17.4.2.4.2
Parent bin: Protein biosynthesis > translation initiation > mRNA loading > eIF-iso4F unwinding complex

Genes assigned to this bin (2):
- Sp6g19560
- Sp7g28590
